# Peroxisome - Thalassolituus oleivorans MIL-1
KEGG pathway tol04146
Organism: Thalassolituus oleivorans MIL-1 (Prokaryotes > Bacteria > other Gammaproteobacteria > Thalassolituus)
Projected from a reference pathway through KEGG orthologs, so not all of it need apply to this organism.
Class: Cellular Processes > Transport and catabolism

Peroxisomes are essential organelles that play a key role in redox signalling and lipid homeostasis. They contribute to many crucial metabolic processes such as fatty acid oxidation, biosynthesis of ether lipids and free radical detoxification. The biogenesis of peroxisomes starts with the early peroxins PEX3, PEX16 and PEX19 and proceeds via several steps. The import of membrane proteins into peroxisomes needs PEX19 for recognition, targeting and insertion via docking at PEX3. Matrix proteins in the cytosol are recognized by peroxisomal targeting signals (PTS) and transported to the docking complex at the peroxisomal membrane. Peroxisomes' deficiencies lead to severe and often fatal inherited peroxisomal disorders (PD). PDs are usually classified in two groups. The first group is disorders of peroxisome biogenesis which include Zellweger syndrome, and the second group is single peroxisomal enzyme deficiencies.

[Genes]
- TOL_0714: putative acyl-CoA transferase/carnitine dehydratase [K01796; EC 5.1.99.4]
- TOL_1609: Acyl-CoA synthetases (AMP-forming)/AMP-acid ligases II [K01897; EC 6.2.1.3]
- TOL_2038: acyl-CoA synthase [K01897; EC 6.2.1.3]
- TOL_2208: acyl-CoA synthetases (AMP-forming)/AMP-acid ligases II [K01897; EC 6.2.1.3]
- TOL_1798: isocitrate dehydrogenase, NADP-dependent,monomeric type [K00031; EC 1.1.1.42]
- TOL_0612: manganese superoxide dismutase Mn-SOD [K04564; EC 1.15.1.1]
- TOL_1685: superoxide dismutase [K04564; EC 1.15.1.1]
